# Sphingolipid metabolism - Leishmania braziliensis
KEGG pathway lbz00600
Organism: Leishmania braziliensis (Eukaryotes > Protists > Euglenozoa > Kinetoplasts)
The steps and any description are KEGG's general ones. This genome's genes are matched to them by orthology.
Class: Metabolism > Lipid metabolism

Sphingosine biosynthesis (module M00099, partly present):
Step 1: Palmitoyl-CoA => 3-Dehydrosphinganine. Palmitoyl-CoA + L-Serine <=> 3-Dehydrosphinganine + CoA + CO2 (R01281, EC 2.3.1.50). Catalysed by serine palmitoyltransferase: LBRM_20_3330, LBRM_34_0360.
Step 2: 3-Dehydrosphinganine => Sphinganine. Sphinganine + NADP+ <=> 3-Dehydrosphinganine + NADPH + H+ (R02978, EC 1.1.1.102). Catalysed by 3-dehydrosphinganine reductase: LBRM_34_0370.
Step 3: Sphinganine => Dihydroceramide. Reaction R06517. No gene is listed for this step.
Step 4: Dihydroceramide => N-Acylsphingosine. Dihydroceramide + 2 Ferrocytochrome b5 + Oxygen + 2 H+ <=> N-Acylsphingosine + 2 Ferricytochrome b5 + 2 H2O (R06519, EC 1.14.19.17). Catalysed by sphingolipid 4-desaturase/C4-monooxygenase: LBRM_23_1980.
Step 5: N-Acylsphingosine => Sphingosine. Reaction R01494. No gene is listed for this step.

Further reactions:
* Sphingosine 1-phosphate => Ethanolamine phosphate. Sphingosine 1-phosphate <=> Ethanolamine phosphate + Hexadecenal (R06516, EC 4.1.2.27). Catalysed by sphinganine-1-phosphate aldolase: LBRM_30_2300.
* Sphinganine 1-phosphate => Ethanolamine phosphate. Sphinganine 1-phosphate <=> Ethanolamine phosphate + Hexadecanal (R02464, EC 4.1.2.27). Catalysed by sphinganine-1-phosphate aldolase: LBRM_30_2300.
* N-Acylsphingosine <=> Sphingomyelin. N-Acylsphingosine + Phosphatidylcholine <=> Sphingomyelin + 1,2-Diacyl-sn-glycerol (R08969, EC 2.7.8.27). Catalysed by sphingomyelin synthase / ceramide phosphoethanolamine synthase / phosphatidylethanolamine phospholipase C: LBRM_34_4930.
* N-Acylsphingosine => Ceramide phosphoethanolamine. Phosphatidylethanolamine + N-Acylsphingosine <=> Ceramide phosphoethanolamine + 1,2-Diacyl-sn-glycerol (R13541, EC 2.7.8.48). Catalysed by sphingomyelin synthase / ceramide phosphoethanolamine synthase / phosphatidylethanolamine phospholipase C: LBRM_34_4930.

Compounds on the reference map, across all species:
L-Serine; Palmitoyl-CoA; N-Acylsphingosine; Sphingosine; Ethanolamine phosphate; Sphingomyelin; Sphinganine; Sphinganine 1-phosphate; Glucosylceramide; Lactosylceramide; Psychosine; Galactosylceramide; 3-Dehydrosphinganine; Ceramide 1-phosphate; D-Glucosylsphingosine; Globoside; Lactosylceramide sulfate; Sphingosyl-phosphocholine; GM3; alpha-D-Galactosyl-(1->4)-beta-D-galactosyl-(1->4)-beta-D-glucosyl-(1<->1)-ceramide; N-Acetyl-D-galactosaminyl-(N-acetylneuraminyl)-D-galactosyl-D-glucosylceramide; D-Galactosyl-N-acetyl-D-galactosaminyl-(N-acetylneuraminyl)-D-galactosyl-D-glucosylceramide; Ceramide 2-aminoethylphosphonate; Ceramide phosphoethanolamine; Sphingosine 1-phosphate; Sulfatide; Digalactosylceramide; Digalactosylceramide sulfate; GM4; GA2; GA1; Dihydroceramide; Phytosphingosine; Phytoceramide; Gangliotriaosylceramide-II3 sulfate; Oxidized ceramide

Related pathways:
* Glycine, serine and threonine metabolism
